EMBL GEMs Pseudodonghicola xiamenensis DSM 18339: Methylglyoxal Metabolism
Organism: Pseudodonghicola xiamenensis DSM 18339
4 reactions and 5 genes.
The model file names no subsystems; reactions are grouped by the subsystem or pathway that their identifiers have in BiGG, VMH, KEGG or MetaCyc, so a group may be only a fragment of its pathway.

1. Methylglyoxal synthase (MGSA), EC 4.2.3.3
   Dihydroxyacetone phosphate -> Methylglyoxal + Phosphate  (cytosol)
   Genes: none (spontaneous)

2. Aldose reductase (methylglyoxal) (ALR2), EC 1.1.1.-
   H+ + Methylglyoxal + Nicotinamide adenine dinucleotide phosphate - reduced -> Acetol + Nicotinamide adenine dinucleotide phosphate  (cytosol)
   Genes: WP_035366827.1

3. Lactoylglutathione lyase (LGTHL), EC 4.4.1.5
   Reduced glutathione + Methylglyoxal -> (R)-S-Lactoylglutathione  (cytosol)
   Genes: WP_028092845.1 or WP_028094724.1

4. Hydroxyacylglutathione hydrolase (GLYOX), EC 3.1.2.6
   H2O + (R)-S-Lactoylglutathione -> Reduced glutathione + H+ + D-Lactate  (cytosol)
   Genes: WP_028093934.1 or WP_035366999.1